Galactose metabolism in Pseudoclavibacter helvolus

Class: Carbohydrate metabolism. Proteins placed by automatic annotation (unreviewed entries).

Member: galactokinase (EC 2.7.1.6). Genes: galK (FHX72_002526, A0A7W4YGS3)
  alpha-D-galactose + ATP = alpha-D-galactose 1-phosphate + ADP + H(+) [RHEA:13553]
Member: UDP-glucose--hexose-1-phosphate uridylyltransferase (EC 2.7.7.12). Genes: FHX72_002525 (A0A7W4UPT3)
  alpha-D-galactose 1-phosphate + UDP-alpha-D-glucose = alpha-D-glucose 1-phosphate + UDP-alpha-D-galactose [RHEA:13989]
Member: UDP-glucose 4-epimerase (EC 5.1.3.2). Genes: FHX72_002584 (A0A7W4UQD3)
  UDP-alpha-D-glucose = UDP-alpha-D-galactose [RHEA:22168]
